Focal adhesion - Ursus americanus (American black bear)
KEGG pathway uar04510
Organism: Ursus americanus (American black bear) (Eukaryotes > Animals > Mammals > Carnivora)
Projected from a reference pathway through KEGG orthologs, so not all of it need apply to this organism.
Class: Cellular Processes > Cellular community - eukaryotes

Cell-matrix adhesions play essential roles in important biological processes including cell motility, cell proliferation, cell differentiation, regulation of gene expression and cell survival. At the cell-extracellular matrix contact points, specialized structures are formed and termed focal adhesions, where bundles of actin filaments are anchored to transmembrane receptors of the integrin family through a multi-molecular complex of junctional plaque proteins. Some of the constituents of focal adhesions participate in the structural link between membrane receptors and the actin cytoskeleton, while others are signalling molecules, including different protein kinases and phosphatases, their substrates, and various adapter proteins. Integrin signaling is dependent upon the non-receptor tyrosine kinase activities of the FAK and src proteins as well as the adaptor protein functions of FAK, src and Shc to initiate downstream signaling events. These signalling events culminate in reorganization of the actin cytoskeleton; a prerequisite for changes in cell shape and motility, and gene expression. Similar morphological alterations and modulation of gene expression are initiated by the binding of growth factors to their respective receptors, emphasizing the considerable crosstalk between adhesion- and growth factor-mediated signalling.

[Interactions and regulation (reference wiring, genes placed by orthology)]
  VWF group (VWF, THBS1, COMP, THBS3, THBS4, THBS2, LAMC1, LAMB1, LAMA1, LAMA2, FN1, COL1A2, COL1A1, COL2A1, COL4A5, COL4A6, COL4A4, COL4A3, COL4A2, COL4A1, COL6A5, COL6A6, COL6A3, COL6A2, COL6A1, COL9A1, COL9A3, COL9A2, LAMA3, LAMA5, LAMA4, LAMB2, LAMB3, LAMB4, LAMC2, LAMC3, CHAD, RELN, SPP1, VTN, TNR, TNN, TNC, TNXB, IBSP, LOC123788369) activates the complex of ITGB1 group (ITGB1, ITGB3, ITGB4, ITGB5, ITGB6, ITGB7, ITGB8) + ITGA2B group (ITGA2B, ITGA1, ITGA2, ITGA3, ITGA4, ITGA5, ITGA6, ITGAV, ITGA7, ITGA8, ITGA9, ITGA10, ITGA11).
  FLNA/FLNB binds the complex of ITGB1 group + ITGA2B group.
  ZYX binds ACTN4/ACTN1 and ACTB/ACTG1.
  ACTN4/ACTN1 binds the complex of ITGB1 group + ITGA2B group.
  VASP binds the complex of ITGB1 group + ITGA2B group and ACTB/ACTG1.
  EMP2 binds ITGB1 group.
  ITGB1 group binds CAV1/CAV2/CAV3 and PRKCA/PRKCB/PRKCG.
  ITGB1 group activates SRC and PTK2.
  CAV1/CAV2/CAV3 activates FYN.
  FYN activates SHC1 group (SHC1, SHC2, SHC3, SHC4) by phosphorylation.
  SHC1 group activates GRB2.
  GRB2 activates SOS1/SOS2.
  SOS1/SOS2 activates HRAS.
  HRAS activates PIK3CA group (PIK3CA, PIK3CB, PIK3CD, PIK3R1, PIK3R3, PIK3R2) and RAF1.
  PIK3CA group is linked to ILK, PDPK1, AKT1/AKT2/AKT3 and VAV3/VAV1/VAV2 via Phosphatidylinositol-3,4,5-trisphosphate.
  PDPK1 phosphorylates AKT1/AKT2/AKT3.
  AKT1/AKT2/AKT3 inhibits GSK3B by phosphorylation.
  GSK3B inhibits CTNNB1 by phosphorylation.
  CTNNB1 induces expression of CCND1/CCND2/CCND3.
  ILK binds PXN.
  ILK phosphorylates AKT1/AKT2/AKT3.
  PXN binds the complex of ITGB1 group + ITGA2B group, VCL and PARVB/PARVG/PARVA.
  PXN acts indirectly on ACTB/ACTG1.
  PARVB/PARVG/PARVA binds the complex of ITGB1 group + ITGA2B group, ILK and ACTB/ACTG1.
  VCL binds ACTN4/ACTN1, TLN1/TLN2 and ACTB/ACTG1.
  TLN1/TLN2 binds the complex of ITGB1 group + ITGA2B group.
  VAV3/VAV1/VAV2 activates RAC1/RAC2/RAC3.
  RAC1/RAC2/RAC3 activates PAK1 group (PAK1, PAK2, PAK3, PAK4, PAK5, PAK6).
  RAC1/RAC2/RAC3 acts indirectly on MAPK8/MAPK10/MAPK9 (phosphorylation).
  RAC1/RAC2/RAC3 indirectly activates ACTB/ACTG1.
  PAK1 group phosphorylates RAF1 and MAP2K1.
  PAK1 group inhibits MYLK4 group (MYLK4, MYLK, MYLK2, MYLK3) by phosphorylation.
  MYLK4 group activates MYL2 group (MYL2, MYL5, MYL7, MYL9, MYL10, MYL11, LOC123782001, LOC123782002) by phosphorylation.
  MYL2 group activates ACTB/ACTG1.
  RAF1 phosphorylates MAP2K1.
  RAF1 inhibits BAD by phosphorylation.
  MAP2K1 phosphorylates MAPK1/MAPK3.
  MAP2K1 inhibits BAD by phosphorylation.
  MAPK1/MAPK3 phosphorylates ELK1 and BCL2.
  ELK1 induces expression of CCND1/CCND2/CCND3 and BIRC2/XIAP/123792498 [BIRC2_3].
  MAPK8/MAPK10/MAPK9 phosphorylates JUN.
  JUN induces expression of CCND1/CCND2/CCND3.
  PRKCA/PRKCB/PRKCG activates PTK2 by phosphorylation.
  PTK2 activates PIK3CA group and GRB2.
  PTK2 phosphorylates SRC, RASGRF1 and BCAR1.
  PTK2 activates SHC1 group and PXN by phosphorylation.
  PTK2 acts indirectly on CAPN2.
  RASGRF1 activates RHOA.
  RHOA activates DIAPH1, ROCK1/ROCK2 and PIP5K1A/PIP5K1C/PIP5K1B.
  ROCK1/ROCK2 phosphorylates MYL2 group.
  ROCK1/ROCK2 inhibits PPP1CB group (PPP1CB, PPP1CA, PPP1CC, PPP1R12A, PPP1R12B, PPP1R12C, 123795174 [PPP1C]) by phosphorylation.
  PPP1CB group inhibits MYL2 group by dephosphorylation.
  DIAPH1 acts indirectly on ACTB/ACTG1.
  PIP5K1A/PIP5K1C/PIP5K1B is linked to VCL and ACTB/ACTG1 via 1-Phosphatidyl-D-myo-inositol 4,5-bisphosphate.
  SRC phosphorylates ARHGAP35/ARHGAP5.
  ARHGAP35/ARHGAP5 inhibits RHOA.
  CAPN2 inhibits TLN1/TLN2.
  BCAR1 activates CRKL/CRK.
  CRKL/CRK activates DOCK1, RAPGEF1 and PXN.
  RAPGEF1 activates RAP1A/RAP1B.
  RAP1A/RAP1B activates MAPK8/MAPK10/MAPK9 and BRAF.
  BRAF phosphorylates MAP2K1.
  DOCK1 activates RAC1/RAC2/RAC3.
  PTEN inhibits PTK2 by dephosphorylation.
  PTEN inhibits Phosphatidylinositol-3,4,5-trisphosphate by dephosphorylation.
  Phosphatidylinositol-3,4,5-trisphosphate activates ILK, PDPK1 and AKT1/AKT2/AKT3.
  CDC42/123803163 [CDC42] activates PAK1 group.
  CDC42/123803163 [CDC42] indirectly activates ACTB/ACTG1 and RAC1/RAC2/RAC3.
  EGF group (EGF, PDGFA, PDGFB, VEGFA, VEGFB, PGF, VEGFC, VEGFD, PDGFD, PDGFC, IGF1, HGF) activates EGFR group (EGFR, PDGFRA, ERBB2, IGF1R, PDGFRB, FLT1, FLT4, KDR, MET).
  EGFR group activates SHC1 group, PTK2 and PIK3CA group.
  EMP1 binds EGFR group.

[Genes]
  COL1A2 (123789274): collagen alpha-2(I) chain [K06236]
  COL1A1 (123776788): collagen alpha-1(I) chain isoform X1 [K06236]
  COL2A1 (123794804): collagen alpha-1(II) chain isoform X1 [K19719]
  COL4A5 (123780205): collagen alpha-5(IV) chain [K06237]
  COL4A6 (123784800): LOW QUALITY PROTEIN: collagen alpha-6(IV) chain [K06237]
  COL4A4 (123778093): collagen alpha-4(IV) chain isoform X1 [K06237]
  COL4A3 (123778094): collagen alpha-3(IV) chain isoform X1 [K06237]
  COL4A2 (123776743): collagen alpha-2(IV) chain [K06237]
  COL4A1 (123776744): collagen alpha-1(IV) chain [K06237]
  LOC123788369 (123788369): collagen alpha-4(VI) chain-like isoform X1 [K06238]
  COL6A5 (123788370): collagen alpha-5(VI) chain isoform X1 [K06238]
  COL6A6 (123788457): collagen alpha-6(VI) chain [K06238]
  COL6A3 (123790031): collagen alpha-3(VI) chain isoform X1 [K06238]
  COL6A2 (123779137): collagen alpha-2(VI) chain isoform X1 [K06238]
  COL6A1 (123779139): LOW QUALITY PROTEIN: collagen alpha-1(VI) chain [K06238]
  COL9A1 (123797422): collagen alpha-1(IX) chain [K08131]
  COL9A3 (123790824): collagen alpha-3(IX) chain [K08131]
  COL9A2 (123776118): collagen alpha-2(IX) chain isoform X1 [K08131]
  LAMA1 (123782078): laminin subunit alpha-1 isoform X1 [K05637]
  LAMA2 (123797600): laminin subunit alpha-2 isoform X1 [K05637]
  LAMA3 (123781999): laminin subunit alpha-3 isoform X1 [K06240]
  LAMA5 (123790672): laminin subunit alpha-5 [K06240]
  LAMA4 (123792966): laminin subunit alpha-4 isoform X1 [K06241]
  LAMB1 (123789409): laminin subunit beta-1 [K05636]
  LAMB2 (123779916): laminin subunit beta-2 [K06243]
  LAMB3 (123785811): laminin subunit beta-3 isoform X1 [K06244]
  LAMB4 (123789617): laminin subunit beta-4 [K06245]
  LAMC1 (123801431): laminin subunit gamma-1 [K05635]
  LAMC2 (123801399): laminin subunit gamma-2 [K06246]
  LAMC3 (123775703): laminin subunit gamma-3 isoform X1 [K06247]
  CHAD (123776820): LOW QUALITY PROTEIN: chondroadherin [K06248]
  RELN (123789379): LOW QUALITY PROTEIN: reelin [K06249; EC 3.4.21.-]
  THBS1 (123804137): thrombospondin-1 [K16857]
  COMP (123779882): cartilage oligomeric matrix protein isoform X1 [K04659]
  THBS3 (123783393): thrombospondin-3 isoform X1 [K04659]
  THBS4 (123791530): thrombospondin-4 [K04659]
  THBS2 (123775437): thrombospondin-2 [K04659]
  FN1 (123798278): fibronectin isoform X1 [K05717]
  SPP1 (123788294): osteopontin isoform X1 [K06250]
  VTN (123776873): vitronectin [K06251]
  TNR (123801411): tenascin-R [K06252]
  TNN (123801422): tenascin-N isoform X1 [K06252]
  TNC (123788031): tenascin isoform X1 [K06252]
  TNXB (123790969): tenascin-X isoform X1 [K06252]
  VWF (123781568): LOW QUALITY PROTEIN: von Willebrand factor [K03900]
  IBSP (123788290): integrin binding sialoprotein [K06253]
  ITGA1 (123803661): integrin alpha-1 [K06480]
  ITGA2 (123803701): integrin alpha-2 [K06481]
  ITGA2B (123803148): integrin alpha-IIb [K06476]
  ITGA3 (123776779): integrin alpha-3 isoform X1 [K06482]
  ITGA4 (123798102): integrin alpha-4 isoform X1 [K06483]
  ITGA5 (123794668): integrin alpha-5 [K06484]
  ITGA6 (123780702): integrin alpha-6 isoform X1 [K06485]
  ITGA7 (123787285): integrin alpha-7 isoform X1 [K06583]
  ITGA8 (123785864): integrin alpha-8 [K06584]
  ITGA9 (123792843): integrin alpha-9 [K06585]
  ITGA10 (123778699): integrin alpha-10 isoform X1 [K06586]
  ITGA11 (123800835): integrin alpha-11 [K06587]
  ITGAV (123798116): integrin alpha-V isoform X1 [K06487]
  ITGB1 (123784876): integrin beta-1 isoform X1 [K05719]
  ITGB3 (123803040): integrin beta-3 [K06493]
  ITGB4 (123803018): LOW QUALITY PROTEIN: integrin beta-4 [K06525]
  ITGB5 (123802198): integrin beta-5 isoform X1 [K06588]
  ITGB6 (123781472): integrin beta-6 isoform X1 [K06589]
  ITGB7 (123794706): integrin beta-7 [K06590]
  ITGB8 (123789193): integrin beta-8 isoform X1 [K06591]
  EMP2 (123783330): epithelial membrane protein 2 [K26256]
  PDGFA (123802515): platelet-derived growth factor subunit A isoform X1 [K04359]
  PDGFB (123780665): platelet-derived growth factor subunit B isoform X1 [K17386]
  PDGFD (123792511): platelet-derived growth factor D isoform X1 [K05450]
  PDGFC (123793193): platelet-derived growth factor C isoform X1 [K05450]
  EGF (123793362): LOW QUALITY PROTEIN: pro-epidermal growth factor [K04357]
  IGF1 (123780774): insulin-like growth factor I isoform X1 [K05459]
  VEGFA (123796996): vascular endothelial growth factor A [K05448]
  VEGFB (123778493): vascular endothelial growth factor B isoform X1 [K16858]
  PGF (123798976): placenta growth factor isoform X1 [K16859]
  VEGFC (123802596): vascular endothelial growth factor C [K05449]
  VEGFD (123797262): vascular endothelial growth factor D isoform X1 [K05449]
  HGF (123789349): hepatocyte growth factor isoform X1 [K05460]
  PDGFRA (123804080): platelet-derived growth factor receptor alpha isoform X1 [K04363; EC 2.7.10.1]
  PDGFRB (123803639): LOW QUALITY PROTEIN: platelet-derived growth factor receptor beta [K05089; EC 2.7.10.1]
  IGF1R (123790797): insulin-like growth factor 1 receptor isoform X1 [K05087; EC 2.7.10.1]
  KDR (123803979): vascular endothelial growth factor receptor 2 isoform X1 [K05098; EC 2.7.10.1]
  EGFR (123786270): epidermal growth factor receptor isoform X1 [K04361; EC 2.7.10.1]
  FLT1 (123791948): vascular endothelial growth factor receptor 1 [K05096; EC 2.7.10.1]
  FLT4 (123790499): vascular endothelial growth factor receptor 3 isoform X1 [K05097; EC 2.7.10.1]
  MET (123789034): hepatocyte growth factor receptor isoform X1 [K05099; EC 2.7.10.1]
  ERBB2 (123779529): receptor tyrosine-protein kinase erbB-2 isoform X1 [K05083; EC 2.7.10.1]
  EMP1 (123781735): epithelial membrane protein 1 [K26255]
  SRC (123796968): proto-oncogene tyrosine-protein kinase Src [K05704; EC 2.7.10.2]
  ARHGAP35 (123776341): rho GTPase-activating protein 35 [K05732]
  ARHGAP5 (123795705): rho GTPase-activating protein 5 isoform X1 [K13709]
  RHOA (123780073): transforming protein RhoA [K04513]
  DIAPH1 (123790225): protein diaphanous homolog 1 isoform X1 [K05740]
  ROCK1 (123782085): rho-associated protein kinase 1 isoform X1 [K04514; EC 2.7.11.39]
  ROCK2 (123778572): rho-associated protein kinase 2 isoform X1 [K17388; EC 2.7.11.39]
  MYL2 (123779111): myosin regulatory light chain 2, ventricular/cardiac muscle isoform isoform X1 [K10351]
  MYL5 (123777844): myosin light chain 5 [K12753]
  MYL7 (123789626): myosin regulatory light chain 2, atrial isoform [K12754]
  MYL9 (123796948): myosin regulatory light polypeptide 9 [K12755]
  MYL10 (123777317): myosin regulatory light chain 10 [K12756]
  LOC123782001 (123782001): myosin regulatory light polypeptide 9 isoform X1 [K12757]
  LOC123782002 (123782002): myosin regulatory light chain 12B [K12757]
  MYL11 (123784777): myosin regulatory light chain 2, skeletal muscle isoform [K12758]
  PPP1CB (123799882): serine/threonine-protein phosphatase PP1-beta catalytic subunit [K06269; EC 3.1.3.16]
  123795174: serine/threonine-protein phosphatase PP1-gamma catalytic subunit [K06269; EC 3.1.3.16]
  PPP1CA (123778467): serine/threonine-protein phosphatase PP1-alpha catalytic subunit [K06269; EC 3.1.3.16]
  PPP1CC (123779126): serine/threonine-protein phosphatase PP1-gamma catalytic subunit [K06269; EC 3.1.3.16]
  PPP1R12A (123780848): protein phosphatase 1 regulatory subunit 12A isoform X1 [K06270]
  PPP1R12B (123785739): protein phosphatase 1 regulatory subunit 12B isoform X1 [K12329]
  PPP1R12C (123786950): protein phosphatase 1 regulatory subunit 12C isoform X1 [K17457]
  MYLK4 (123801590): myosin light chain kinase family member 4 isoform X1 [K00907; EC 2.7.11.18]
  MYLK (123802103): myosin light chain kinase, smooth muscle isoform X1 [K00907; EC 2.7.11.18]
  MYLK2 (123798683): myosin light chain kinase 2, skeletal/cardiac muscle [K00907; EC 2.7.11.18]
  MYLK3 (123776613): myosin light chain kinase 3 isoform X1 [K00907; EC 2.7.11.18]
  PIP5K1A (123787715): phosphatidylinositol 4-phosphate 5-kinase type-1 alpha isoform X1 [K00889; EC 2.7.1.68]
  PIP5K1C (123796830): LOW QUALITY PROTEIN: phosphatidylinositol 4-phosphate 5-kinase type-1 gamma [K00889; EC 2.7.1.68]
  PIP5K1B (123776489): phosphatidylinositol 4-phosphate 5-kinase type-1 beta isoform X1 [K00889; EC 2.7.1.68]
  ACTB (123802532): actin, cytoplasmic 1 [K05692]
  ACTG1 (123777926): actin, cytoplasmic 2 [K05692]
  RASGRF1 (123796881): LOW QUALITY PROTEIN: ras-specific guanine nucleotide-releasing factor 1 [K04349]
  CAPN2 (123791973): calpain-2 catalytic subunit [K03853; EC 3.4.22.53]
  ACTN4 (123784522): alpha-actinin-4 isoform X1 [K05699]
  ACTN1 (123799050): alpha-actinin-1 isoform X1 [K05699]
  TLN1 (123781159): talin-1 [K06271]
  TLN2 (123795529): talin-2 isoform X1 [K06271]
  FLNA (123787808): LOW QUALITY PROTEIN: filamin-A [K04437]
  FLNB (123798792): filamin-B isoform X1 [K27392]
  PXN (123788286): paxillin isoform X1 [K05760]
  ILK (123782737): integrin-linked protein kinase [K06272; EC 2.7.11.1]
  ZYX (123788831): zyxin isoform X1 [K06273]
  VASP (123799614): vasodilator-stimulated phosphoprotein isoform X1 [K06274]
  VCL (123782824): vinculin isoform X1 [K05700]
  PARVB (123780636): beta-parvin isoform X1 [K06275]
  PARVG (123780834): gamma-parvin isoform X1 [K06275]
  PARVA (123791652): alpha-parvin [K06275]
  PDPK1 (123783746): 3-phosphoinositide-dependent protein kinase 1 [K06276; EC 2.7.11.1]
  AKT1 (123793473): RAC-alpha serine/threonine-protein kinase isoform X1 [K04456; EC 2.7.11.1]
  AKT2 (123784096): RAC-beta serine/threonine-protein kinase isoform X1 [K04456; EC 2.7.11.1]
  AKT3 (123791373): RAC-gamma serine/threonine-protein kinase isoform X1 [K04456; EC 2.7.11.1]
  GSK3B (123784023): glycogen synthase kinase-3 beta isoform X1 [K03083; EC 2.7.11.26]
  CTNNB1 (123792803): catenin beta-1 [K02105]
  PRKCA (123803224): protein kinase C alpha type isoform X1 [K02677; EC 2.7.11.13]
  PRKCB (123778823): protein kinase C beta type isoform X1 [K19662; EC 2.7.11.13]
  PRKCG (123786995): protein kinase C gamma type [K19663; EC 2.7.11.13]
  PTK2 (123779697): focal adhesion kinase 1 isoform X1 [K05725; EC 2.7.10.2]
  PIK3CA (123786407): phosphatidylinositol 4,5-bisphosphate 3-kinase catalytic subunit alpha isoform [K00922; EC 2.7.1.153]
  PIK3CB (123788422): phosphatidylinositol 4,5-bisphosphate 3-kinase catalytic subunit beta isoform isoform X1 [K00922; EC 2.7.1.153]
  PIK3CD (123779078): phosphatidylinositol 4,5-bisphosphate 3-kinase catalytic subunit delta isoform isoform X1 [K00922; EC 2.7.1.153]
  PIK3R1 (123800228): phosphatidylinositol 3-kinase regulatory subunit alpha isoform X1 [K02649]
  PIK3R3 (123793748): phosphatidylinositol 3-kinase regulatory subunit gamma isoform X1 [K02649]
  PIK3R2 (123779926): phosphatidylinositol 3-kinase regulatory subunit beta [K02649]
  PTEN (123795550): phosphatidylinositol 3,4,5-trisphosphate 3-phosphatase and dual-specificity protein phosphatase PTEN [K01110; EC 3.1.3.16, 3.1.3.48, 3.1.3.67]
  VAV3 (123795136): guanine nucleotide exchange factor VAV3 [K05730]
  VAV1 (123779019): proto-oncogene vav [K05730]
  VAV2 (123775750): guanine nucleotide exchange factor VAV2 isoform X1 [K05730]
  RAC1 (123802589): ras-related C3 botulinum toxin substrate 1 [K04392]
  RAC2 (123780787): ras-related C3 botulinum toxin substrate 2 isoform X1 [K07860]
  RAC3 (123777961): ras-related C3 botulinum toxin substrate 3 isoform X1 [K07861]
  PAK1 (123804163): serine/threonine-protein kinase PAK 1 [K04409; EC 2.7.11.1]
  PAK2 (123802208): serine/threonine-protein kinase PAK 2 [K04410; EC 2.7.11.1]
  PAK3 (123794865): LOW QUALITY PROTEIN: serine/threonine-protein kinase PAK 3 [K05733; EC 2.7.11.1]
  PAK4 (123784330): serine/threonine-protein kinase PAK 4 [K05734; EC 2.7.11.1]
  PAK5 (123799754): serine/threonine-protein kinase PAK 5 [K05736; EC 2.7.11.1]
  PAK6 (123804233): serine/threonine-protein kinase PAK 6 [K05735; EC 2.7.11.1]
  123803163: cell division control protein 42 homolog [K04393]
  CDC42 (123782153): cell division control protein 42 homolog isoform X1 [K04393]
  BCAR1 (123791314): breast cancer anti-estrogen resistance protein 1 isoform X1 [K05726]
  CRKL (123795650): crk-like protein [K04438]
  CRK (123776898): adapter molecule crk isoform X1 [K04438]
  DOCK1 (123800053): dedicator of cytokinesis protein 1 isoform X1 [K13708]
  RAPGEF1 (123775730): rap guanine nucleotide exchange factor 1 isoform X1 [K06277]
  RAP1A (123795072): ras-related protein Rap-1A [K04353]
  RAP1B (123787151): ras-related protein Rap-1b [K07836]
  MAPK8 (123800287): mitogen-activated protein kinase 8 isoform X1 [K04440; EC 2.7.11.24]
  MAPK10 (123788054): mitogen-activated protein kinase 10 isoform X1 [K04440; EC 2.7.11.24]
  MAPK9 (123790496): mitogen-activated protein kinase 9 isoform X1 [K04440; EC 2.7.11.24]
  JUN (123795376): transcription factor AP-1 [K04448]
  BRAF (123788872): serine/threonine-protein kinase B-raf isoform X1 [K04365; EC 2.7.11.1]
  CAV1 (123789035): caveolin-1 isoform X1 [K06278]
  CAV2 (123789036): caveolin-2 [K12958]
  CAV3 (123799238): caveolin-3 [K12959]
  FYN (123792961): tyrosine-protein kinase Fyn isoform X1 [K05703; EC 2.7.10.2]
  SHC1 (123783413): SHC-transforming protein 1 isoform X1 [K06279]
  SHC2 (123794070): SHC-transforming protein 2 [K17447]
  SHC3 (123776524): SHC-transforming protein 3 isoform X1 [K17448]
  SHC4 (123801854): SHC-transforming protein 4 [K17449]
  GRB2 (123802938): growth factor receptor-bound protein 2 [K04364]
  SOS1 (123799809): son of sevenless homolog 1 isoform X1 [K03099]
  SOS2 (123793291): son of sevenless homolog 2 isoform X1 [K03099]
  HRAS (123775506): GTPase HRas isoform X1 [K02833]
  RAF1 (123802053): RAF proto-oncogene serine/threonine-protein kinase isoform X1 [K04366; EC 2.7.11.1]
  MAP2K1 (123800861): dual specificity mitogen-activated protein kinase kinase 1 isoform X1 [K04368; EC 2.7.12.2]
  MAPK1 (123795639): mitogen-activated protein kinase 1 [K04371; EC 2.7.11.24]
  MAPK3 (123784602): mitogen-activated protein kinase 3 [K04371; EC 2.7.11.24]
  ELK1 (123787940): LOW QUALITY PROTEIN: ETS domain-containing protein Elk-1 [K04375]
  CCND1 (123778441): G1/S-specific cyclin-D1 [K04503]
  CCND2 (123781570): G1/S-specific cyclin-D2 [K10151]
  CCND3 (123779180): G1/S-specific cyclin-D3 isoform X1 [K10152]
  123792498: baculoviral IAP repeat-containing protein 2/3 [K16060]
  BIRC2 (123792499): baculoviral IAP repeat-containing protein 2 [K16060]
  XIAP (123792333): E3 ubiquitin-protein ligase XIAP isoform X1 [K04725; EC 2.3.2.27]
  BAD (123778440): bcl2-associated agonist of cell death [K02158]
  BCL2 (123787450): apoptosis regulator Bcl-2 isoform X1 [K02161]

[Compounds on the reference map, across all species]
1-Phosphatidyl-D-myo-inositol 4,5-bisphosphate; Phosphatidylinositol-3,4,5-trisphosphate

[Related pathways]
  MAPK signaling pathway; Cytokine-cytokine receptor interaction; Phosphatidylinositol signaling system; Cell cycle; PI3K-Akt signaling pathway; Wnt signaling pathway; ECM-receptor interaction; Regulation of actin cytoskeleton
